A KEGG organism pathway
Organism: Cydia strobilella (spruce-seed moth) (Eukaryotes > Animals > Insects > Lepidoptera)
Genes are placed on KEGG's reference pathway by orthology. The organism may not use every step.

Reactions
Phenylpyruvate <=> L-Phenylalanine. L-Phenylalanine + 2-Oxoglutarate <=> Phenylpyruvate + L-Glutamate (R00694, EC 2.6.1.1, 2.6.1.5). Catalysed by tyrosine aminotransferase: Tat (134740668); aspartate aminotransferase, cytoplasmic: Got1 (134754353); aspartate aminotransferase, mitochondrial: Got2 (134740778).
3-(4-Hydroxyphenyl)pyruvate <=> L-Tyrosine. L-Tyrosine + 2-Oxoglutarate <=> 3-(4-Hydroxyphenyl)pyruvate + L-Glutamate (R00734, EC 2.6.1.1, 2.6.1.5). Catalysed by tyrosine aminotransferase: Tat; aspartate aminotransferase, cytoplasmic: Got1; aspartate aminotransferase, mitochondrial: Got2.
L-Phenylalanine => L-Tyrosine. Tetrahydrobiopterin + L-Phenylalanine + Oxygen <=> Dihydrobiopterin + L-Tyrosine + H2O (R01795, EC 1.14.16.1). Catalysed by phenylalanine-4-hydroxylase: 134754333.

The pathway described above: Phenylalanine, tyrosine and tryptophan biosynthesis - Cydia strobilella (spruce-seed moth)
KEGG pathway cstb00400
Class: Metabolism > Amino acid metabolism
